CDP-diacylglycerol biosynthesis in Alkalibacter saccharofermentans DSM 14828

Class: Phospholipid metabolism. Proteins placed by automatic annotation (unreviewed entries).

Sub-pathway: CDP-diacylglycerol from sn-glycerol 3-phosphate
Step 3 of 3: phosphatidate cytidylyltransferase (EC 2.7.7.41). Genes: SAMN02746064_00103 (A0A1M4S6U1)
  a 1,2-diacyl-sn-glycero-3-phosphate + CTP + H(+) = a CDP-1,2-diacyl-sn-glycerol + diphosphate [RHEA:16229]
